Organism: Fusarium duplospermum. Proteins placed by automatic annotation (unreviewed entries).

Sub-pathway: dimethylallyl diphosphate from isopentenyl diphosphate
Step 1 of 1: isopentenyl-diphosphate Delta-isomerase (EC 5.3.3.2). Genes: CEP54_011912 (A0A428PBS8)
  isopentenyl diphosphate = dimethylallyl diphosphate [RHEA:23284]

Pathway: dimethylallyl diphosphate biosynthesis (isoprenoid biosynthesis) in Fusarium duplospermum.
